Pyridoxal 5'-phosphate biosynthesis in Halolamina pelagica

Class: Cofactor biosynthesis. Proteins placed by automatic annotation (unreviewed entries).

Member: pyridoxal 5'-phosphate synthase (glutamine hydrolyzing) (EC 4.3.3.6). Genes: pdxS (SY89_01872, A0A0P7FVU0), pdxS (SAMN05216277_102241, A0A1I5NXZ4)
  aldehydo-D-ribose 5-phosphate + D-glyceraldehyde 3-phosphate + L-glutamine = pyridoxal 5'-phosphate + L-glutamate + phosphate + 3 H2O + H(+) [RHEA:31507]
Member: pyridoxal 5'-phosphate synthase (glutamine hydrolyzing) (EC 4.3.3.6); glutaminase (EC 3.5.1.2). Genes: pdxT (SY89_00031, A0A0P7GUX7), pdxT (SAMN05216277_11113, A0A1I5TYD2)
  aldehydo-D-ribose 5-phosphate + D-glyceraldehyde 3-phosphate + L-glutamine = pyridoxal 5'-phosphate + L-glutamate + phosphate + 3 H2O + H(+) [RHEA:31507]
  L-glutamine + H2O = L-glutamate + NH4(+) [RHEA:15889]
